A KEGG organism pathway
Organism: Homoserinibacter sp. YIM 151385 (Prokaryotes > Bacteria > Actinomycetota > Homoserinibacter)
Projected from a reference pathway through KEGG orthologs, so not all of it need apply to this organism.

[Reactions]
* L-Glutamate => gamma-L-Glutamyl-L-cysteine. ATP + L-Glutamate + L-Cysteine <=> ADP + Orthophosphate + gamma-L-Glutamyl-L-cysteine (R00894, EC 6.3.2.2). Catalysed by glutamate---cysteine ligase / carboxylate-amine ligase: OF852_06300.
* 5-Oxoproline => L-Glutamate. ATP + 5-Oxoproline + 2 H2O <=> ADP + Orthophosphate + L-Glutamate (R00251, EC 3.5.2.9). Catalysed by 5-oxoprolinase (ATP-hydrolysing) subunit A: OF852_13345.
* Glutathione => Glutathione disulfide. Hydrogen peroxide + 2 Glutathione <=> Glutathione disulfide + 2 H2O (R00274, EC 1.11.1.9). Catalysed by glutathione peroxidase: OF852_04095.
* Glutathione => Cys-Gly + L-Glutamate. Glutathione + H2O <=> Cys-Gly + L-Glutamate (R00494, EC 3.4.19.13). Catalysed by gamma-glutamyltranspeptidase / glutathione hydrolase: OF852_00480.
* Cys-Gly => Glycine + L-Cysteine. Cys-Gly + H2O <=> L-Cysteine + Glycine (R00899, EC 3.4.11.1, 3.4.11.2). Catalysed by leucyl aminopeptidase: OF852_02570; aminopeptidase N: pepN (OF852_05500).
* Glutathione + L-Amino acid => (5-L-Glutamyl)-L-amino acid + Cys-Gly. Glutathione + L-Amino acid <=> Cys-Gly + (5-L-Glutamyl)-L-amino acid (R01262, EC 2.3.2.2). Catalysed by gamma-glutamyltranspeptidase / glutathione hydrolase: OF852_00480.
* R-S-Glutathione => R-S-Cysteinylglycine + L-Glutamate. R-S-Glutathione + H2O <=> R-S-Cysteinylglycine + L-Glutamate (R03916, EC 2.3.2.2). Catalysed by gamma-glutamyltranspeptidase / glutathione hydrolase: OF852_00480.
* R-S-Cysteinylglycine => S-Substituted L-cysteine + Glycine. R-S-Cysteinylglycine + H2O <=> S-Substituted L-cysteine + Glycine (R04951, EC 3.4.11.1, 3.4.11.2). Catalysed by leucyl aminopeptidase: OF852_02570; aminopeptidase N: pepN.
* NADP+ => NADPH. Isocitrate + NADP+ <=> 2-Oxoglutarate + CO2 + NADPH + H+ (R00267, EC 1.1.1.42). Catalysed by isocitrate dehydrogenase: OF852_07475.
* NADP+ => NADPH. 6-Phospho-D-gluconate + NADP+ <=> D-Ribulose 5-phosphate + CO2 + NADPH + H+ (R01528, EC 1.1.1.44). Catalysed by 6-phosphogluconate dehydrogenase: gndA (OF852_00035).
* NADP+ => NADPH. beta-D-Glucose 6-phosphate + NADP+ <=> D-Glucono-1,5-lactone 6-phosphate + NADPH + H+ (R02736, EC 1.1.1.363, 1.1.1.49). Catalysed by glucose-6-phosphate 1-dehydrogenase: zwf (OF852_03150).

[Compounds on the reference map, across all species]
NADPH; NADP+; Acetyl-CoA; L-Glutamate; Glycine; Glutathione; Ascorbate; L-Ornithine; L-Cysteine; Glutathione disulfide; Putrescine; L-Amino acid; Spermidine; gamma-L-Glutamyl-L-cysteine; Spermine; RX; Cys-Gly; Cadaverine; 5-Oxoproline; Trypanothione; R-S-Glutathione; Trypanothione disulfide; Bis-gamma-glutamylcystine; (5-L-Glutamyl)-L-amino acid; Dehydroascorbate; S-Substituted L-cysteine; S-Substituted N-acetyl-L-cysteine; R-S-Cysteinylglycine; Glutathionylspermidine; Glutathionylspermine; Bis(glutathionyl)spermine; Bis(glutathionyl)spermine disulfide; Aminopropylcadaverine; Glutathionylaminopropylcadaverine; Homotrypanothione; Homotrypanothione disulfide; Tryparedoxin; Tryparedoxin disulfide

The pathway described above: Glutathione metabolism - Homoserinibacter sp. YIM 151385
KEGG pathway hom00480
Class: Metabolism > Metabolism of other amino acids

[Related pathways]
* Arginine biosynthesis; Alanine, aspartate and glutamate metabolism; Cysteine and methionine metabolism; Taurine and hypotaurine metabolism; Cyanoamino acid metabolism
